Coenzyme A biosynthesis in Methylocucumis oryzae

Class: Cofactor biosynthesis. Proteins placed by automatic annotation (unreviewed entries).

Sub-pathway: CoA from (R)-pantothenate
Step 1 of 5: pantothenate kinase (EC 2.7.1.33). Genes: coaX (VZ94_05910, A0A0F3IKK5)
  (R)-pantothenate + ATP = (R)-4'-phosphopantothenate + ADP + H(+) [RHEA:16373]
Step 4 of 5: pantetheine-phosphate adenylyltransferase (EC 2.7.7.3). Genes: coaD (VZ94_17820, A0A0F3IG13)
  (R)-4'-phosphopantetheine + ATP + H(+) = 3'-dephospho-CoA + diphosphate [RHEA:19801]
Step 5 of 5: dephospho-CoA kinase (EC 2.7.1.24). Genes: coaE (VZ94_07850, A0A0F3IN26)
  3'-dephospho-CoA + ATP = ADP + CoA + H(+) [RHEA:18245]
